# Protein modification > targeting peptide maturation > mitochondrion > IMP inner mitochondrial membrane signal peptidase heterodimer > component IMP1

Organism: Marchantia polymorpha
Source: MapMan bin assignment (PLAZA 5.0)

Genes assigned to this bin (1):
- Mapoly0002s0138

Identifier: 18.11.2.1.1
Parent bin: Protein modification > targeting peptide maturation > mitochondrion > IMP inner mitochondrial membrane signal peptidase heterodimer
